Tetrahydrofolate interconversion in Magnetofaba australis IT-1

Class: One-carbon metabolism. Proteins placed by automatic annotation (unreviewed entries).

Member: glycine hydroxymethyltransferase (EC 2.1.2.1). Genes: glyA (MAIT1_01238, A0A1Y2K866)
  (6R)-5,10-methylene-5,6,7,8-tetrahydrofolate + glycine + H2O = (6S)-5,6,7,8-tetrahydrofolate + L-serine [RHEA:15481]
Member: methylenetetrahydrofolate dehydrogenase (NADP(+)) (EC 1.5.1.5); methenyltetrahydrofolate cyclohydrolase (EC 3.5.4.9). Genes: folD (MAIT1_01247, A0A1Y2KA71)
  (6R)-5,10-methylene-5,6,7,8-tetrahydrofolate + NADP(+) = (6R)-5,10-methenyltetrahydrofolate + NADPH [RHEA:22812]
  (6R)-5,10-methenyltetrahydrofolate + H2O = (6R)-10-formyltetrahydrofolate + H(+) [RHEA:23700]
Other members. Genes: metF (MAIT1_03279, A0A1Y2K744)
